Pathway: procainamide pharmacodynamics pathway
Species: Pan paniscus
Database: Rat Genome Database Pathway Ontology annotations
Description: The pathway of procainamide-target interaction and of the biochemical or physiological responses to drug. The drug is a class Ia antiarrhythmic drug that can also elicit serious cytotoxic effects.  Genetic variations can cause differences in the response of the organism to the drug.
Identifier: PW:0001860
Parent terms: is a procainamide drug pathway
Evidence codes: ISO sequence orthology

Genes annotated directly: ISO from SMPDB (60):
ABCC8 ABCC9 ADRB1 AGTR1 ALG10B ATP1A1 ATP1A2 ATP1A3 ATP1A4 ATP1B1 ATP1B2 ATP1B3 ATP1B4 ATP2A2 CACNA1C CACNA1G CACNA1H CACNA2D2 CACNB1 CALM1 CHRM2 DLG1 FXYD2 HCN4 ITPR1
KCNA5 KCND3 KCNE1 KCNE2 KCNH2 KCNIP2 KCNJ11 KCNJ2 KCNJ3 KCNJ4 KCNJ5 KCNJ8 KCNK1 KCNQ1 MYLK PLCB1 PLN PRKACA PRKAR1A RYR2 SCN5A SLC8A1 SNTA1 SNTB1 SNTB2
TNNC1 TNNC2 TNNI1 TNNI2 TNNI3 TNNT1 TNNT2 TNNT3 TPM1 TPM2
